Pathway: Non-homologous end-joining - Pomacea canaliculata (golden apple snail)
KEGG pathway pcan03450
Organism: Pomacea canaliculata (golden apple snail) (Eukaryotes > Animals > other Protostomes > Mollusks)
The steps and any description are KEGG's general ones. This genome's genes are matched to them by orthology.
Class: Genetic Information Processing > Replication and repair

[Genes]
  112558686: X-ray repair cross-complementing protein 5-like [K10884]
  112563312: X-ray repair cross-complementing protein 5-like [K10885]
  112571600: uncharacterized protein LOC112571600 isoform X1 [K10887; EC 3.1.-.-]
  112562170: DNA-dependent protein kinase catalytic subunit-like [K06642; EC 2.7.11.1]
  112564887: DNA polymerase lambda-like isoform X1 [K03512; EC 2.7.7.7, 4.2.99.-]
  112564985: LOW QUALITY PROTEIN: DNA nucleotidylexotransferase-like [K03513; EC 2.7.7.7]
  112573279: DNA ligase 4-like isoform X1 [K10777; EC 6.5.1.1]
  112556013: DNA repair protein XRCC4-like isoform X1 [K10886]
  112557553: LOW QUALITY PROTEIN: non-homologous end-joining factor 1-like [K10980]
  112559750: LOW QUALITY PROTEIN: DNA repair protein RAD50-like [K10866; EC 3.6.-.-]
  112576743: LOW QUALITY PROTEIN: double-strand break repair protein MRE11-like [K10865]
  112561871: double-strand break repair protein MRE11-like [K10865]
  112576543: flap endonuclease 1-like [K04799; EC 3.1.-.-]
